Extracellular matrix organization

Organism: Gallus gallus
Source: Reactome R-GGA-1474244; GO: extracellular matrix organization (GO:0030198)

Inferred computationally, by protein orthology, from the curated human pathway; names of forms and residue numbers follow that pathway's proteins.

Evidence (PubMed): 22265890, 7785895, 7317031, 19915869, 11113133, 20080133, 18216330, 17318226, 12213783, 19965464, 12845610, 21123617, 2935202, 17136680, 1740236, 19779848, 21917992, 2373244, 9759499

Sub-pathways:
- Non-integrin membrane-ECM interactions
- Degradation of the extracellular matrix
- Invadopodia formation
- ECM proteoglycans
- Elastic fibre formation
- Integrin cell surface interactions
- Collagen formation
- Fibronectin matrix formation

Participating genes (sub-pathways included) (177): 6591, A0A8V0X8P6, A0A8V0Y7C6, A2MB, ACAN, ADAM10, ADAM12, ADAM19, ADAM8, ADAMTS14, ADAMTS2, ADAMTS3, ADAMTS4, ADAMTS5, BCAN, BMP10, BMP2, BMP4, BMP7, BSG, CD44, CD47, CDH1, COL10A1, COL11A1, COL12A1, COL14A1, COL16A1, COL17A1, COL18A1, COL19A1, COL1A2, COL20A1, COL21A1, COL22A1, COL25A1, COL26A1, COL27A1, COL28A1, COL3A1, COL4A1, COL4A2, COL4A4, COL4A5, COL4A6, COL5A1, COL5A2, COL6A2, COL6A3, COL8A1, COL9A2, COL9A3, COLGALT1, COLGALT2, COMP, CRTAP, CTSB, CTSD, CTSK, CTSL, CTSS, DAG1, DCN, DDR1, DDR2, DMD, DRP2, DTNA, ELN, FBLN2, FBLN5, FBN1, FBN2, FGF2, FN1, FURIN, GDF5, HAPLN1, HTRA1, ITGA1, ITGA11, ITGA2, ITGA2B, ITGA3, ITGA4, ITGA5, ITGA6, ITGA7, ITGA8, ITGA9, ITGAD, ITGAV, ITGB1, ITGB2, ITGB3, ITGB4, ITGB5, ITGB6, ITGB8, JAM2, JAM3, KLKB1, LOC101747522, LOC101750376, LOC107049666, LOC107051160, LOC107054567, LOC121106428, LOC121106429, LOC121107389, LOC416696, LOX, LOXL2, LOXL3, LOXL4, LTBP1, LTBP2, LUM, MADCAM1, MFAP2, MFAP5, MMP1, MMP10, MMP11, MMP13, MMP15, MMP16, MMP17, MMP2, MMP24, MMP3, MMP9, NCAN, OBSCN, OPTC, P3H1, P3H2, P3H3, P4HB, PECAM1, PHYKPL, PLG, PLOD1, PLOD2, PPIB, PRSS2, PXDN, RCJMB04_16e1, RCJMB04_8j5, SCUBE1, SCUBE3, SDC1, SDC2, SDC3, SDC4, SERPINH1, SGCA, SGCD, SGCE, SGCG, SGCZ, SH3PXD2A, SNTA1, SNTB2, SNTG2, SPP1, SSPN, TGFB2, TGFB3, THBS1, TMPRSS6, TNC, TNN, TNR, UTRN, VCAN, VTN